Organism: Tepidibacillus decaturensis. Proteins placed by automatic annotation (unreviewed entries).

Sub-pathway: D-glyceraldehyde 3-phosphate and beta-D-fructose 6-phosphate from D-ribose 5-phosphate and D-xylulose 5-phosphate (non-oxidative stage)
Step 2 of 3: transaldolase (EC 2.2.1.2). Genes: tal (U473_12065, A0A135L6P6)
  D-sedoheptulose 7-phosphate + D-glyceraldehyde 3-phosphate = D-erythrose 4-phosphate + beta-D-fructose 6-phosphate [RHEA:17053]

Sub-pathway: D-ribulose 5-phosphate from D-glucose 6-phosphate (oxidative stage)
Step 3 of 3: phosphogluconate dehydrogenase (NADP(+)-dependent, decarboxylating) (EC 1.1.1.44). Genes: U473_08510 (A0A135L4W0)
  6-phospho-D-gluconate + NADP(+) = D-ribulose 5-phosphate + CO2 + NADPH [RHEA:10116]

Pathway: pentose phosphate pathway (carbohydrate degradation) in Tepidibacillus decaturensis.
